Carbohydrate-active enzymes of one genome, by CAZy family (locus or protein name [GenBank protein]).
Glycoside Hydrolases (GH) in 134 proteins; GlycosylTransferases (GT) in 70 proteins; Polysaccharide Lyases (PL) in 9 proteins; Carbohydrate Esterases (CE) in 17 proteins; Auxiliary Activitys (AA) in 6 proteins; Carbohydrate-Binding Modules (CBM) in 64 proteins

GH1 (5): SUDANB135_00659 [CAL9282906.1]; SUDANB135_02751 [CAL9297452.1]; SUDANB135_02509 (Bgla_1) [CAL9295834.1]; SUDANB135_01115 (BglB) (fragment) [CAL9286193.1]; SUDANB135_06737 (Bgla_2) [CAL9323559.1]
GH2 (3): SUDANB135_06866 (Lacz_4) [CAL9324201.1]; SUDANB135_00703 (Lacz_1) [CAL9283214.1]; SUDANB135_06137 (Lacz_3) [CAL9320455.1]
GH2+CBMnc+GH2 (1): SUDANB135_05723 (Lacz_2) [CAL9317919.1]
GH3 (8): SUDANB135_05171 (Xyl3A) [CAL9314071.1]; SUDANB135_01230 (Nagz_1) [CAL9287006.1]; SUDANB135_02706 (Nagz_3) [CAL9297150.1]; SUDANB135_04790 (Nagz_4) [CAL9311445.1]; SUDANB135_05431 (Nagz_5) [CAL9315898.1]; SUDANB135_02408 (Nagz_2) [CAL9295164.1]; SUDANB135_06742 (Nagz_6) [CAL9323584.1]; SUDANB135_01054 [CAL9285670.1]
GH4 (2): SUDANB135_02630 (Lich_1) [CAL9296643.1]; SUDANB135_05917 (Lich_2) [CAL9319119.1]
GH5 (2): SUDANB135_06148 [CAL9320522.1]; SUDANB135_00613 [CAL9282588.1]
GH5+CBM2 (1): SUDANB135_06519 [CAL9322532.1]
GH6 (2): SUDANB135_01480 [CAL9288752.1]; SUDANB135_02801 (CenA) [CAL9297778.1]
GH10+CBM13 (1): SUDANB135_05336 (XlnA) [CAL9315228.1]
GH10+CBM2 (1): SUDANB135_06388 (CeX) [CAL9321870.1]
GH11+CBM2 (1): SUDANB135_02318 (XlnB) [CAL9294535.1]
GH12 (1): SUDANB135_05177 (CelS) [CAL9314113.1]
GH12+CBM2 (1): SUDANB135_01234 [CAL9287034.1]
GH13 (10): SUDANB135_06077 (TreC) [CAL9320098.1]; SUDANB135_03762 (Mall_3) [CAL9304307.1]; SUDANB135_05485 (TreY) [CAL9316282.1]; SUDANB135_02265 (Mall_2) [CAL9294156.1]; SUDANB135_00872 (Tres_1) [CAL9284385.1]; SUDANB135_02263 (AmL) [CAL9294142.1]; SUDANB135_04960 (Tres_2) [CAL9312621.1]; SUDANB135_04961 (Glge1) [CAL9312625.1]; SUDANB135_01979 (Mall_1) [CAL9292176.1]; SUDANB135_00871 (Glge2) [CAL9284378.1]
GH13+CBM41+CBM41+CBM48+GH13 (1): SUDANB135_02262 (Glgx_2) [CAL9294135.1]
GH15 (2): SUDANB135_01802 [CAL9290933.1]; SUDANB135_01859 [CAL9291336.1]
GH16+CBM13 (1): SUDANB135_06267 [CAL9321233.1]
GH16+CBM6 (1): SUDANB135_05915 [CAL9319109.1]
GH18 (3): SUDANB135_01460 (ChiC) (fragment) [CAL9288608.1]; SUDANB135_04187 (ChiA) [CAL9307255.1]; SUDANB135_02486 (ChiD) [CAL9295674.1]
GH18+CBM5 (1): SUDANB135_01475 [CAL9288716.1]
GH20 (3): SUDANB135_02889 (ExoI) [CAL9298385.1]; SUDANB135_04470 [CAL9309221.1]; SUDANB135_02738 [CAL9297367.1]
GH23 (1): SUDANB135_03423 [CAL9302029.1]
GH25 (3): SUDANB135_04827 (Acm_1) [CAL9311701.1]; SUDANB135_04979 (LyC) [CAL9312748.1]; SUDANB135_06479 (Acm_2) [CAL9322333.1]
GH26 (1): SUDANB135_04218 [CAL9307477.1]
GH30+CBM13 (1): SUDANB135_00790 [CAL9283817.1]
GH31 (3): SUDANB135_01110 (YicI) [CAL9286157.1]; SUDANB135_05178 [CAL9314120.1]; SUDANB135_01414 [CAL9288283.1]
GH33 (1): SUDANB135_05818 [CAL9318538.1]
GH35 (3): SUDANB135_06613 (BgA) [CAL9322998.1]; SUDANB135_00447 [CAL9281459.1]; SUDANB135_02426 [CAL9295283.1]
GH38 (1): SUDANB135_06150 [CAL9320534.1]
GH42 (3): SUDANB135_00789 (B-galIII) [CAL9283810.1]; SUDANB135_05175 (BgaB) [CAL9314099.1]; SUDANB135_01041 [CAL9285574.1]
GH43 (4): SUDANB135_02428 (Abna_2) [CAL9295297.1]; SUDANB135_02424 (Abna_1) [CAL9295269.1]; SUDANB135_00708 (fragment) [CAL9283249.1]; SUDANB135_05531 [CAL9316607.1]
GH43+CBM91 (2): SUDANB135_01919 [CAL9291754.1]; SUDANB135_00491 [CAL9281750.1]
GH43+GH43 (1): SUDANB135_01912 [CAL9291708.1]
GH46 (1): SUDANB135_02069 [CAL9292795.1]
GH51 (2): SUDANB135_02427 (AbfA) [CAL9295290.1]; SUDANB135_01611 [CAL9289615.1]
GH53 (1): SUDANB135_00452 (GanB) [CAL9281493.1]
GH64 (2): SUDANB135_06346 [CAL9321670.1]; SUDANB135_00658 [CAL9282899.1]
GH65 (2): SUDANB135_06341 [CAL9321644.1]; SUDANB135_06441 [CAL9322141.1]
GH74+CBM2 (1): SUDANB135_05810 [CAL9318490.1]
GH75 (1): SUDANB135_01016 [CAL9285395.1]
GH77 (1): SUDANB135_02624 (MalQ) [CAL9296601.1]
GH85 (1): SUDANB135_06149 [CAL9320528.1]
GH93+CBM13 (1): SUDANB135_06865 [CAL9324196.1]
GH95 (1): SUDANB135_05176 [CAL9314106.1]
GH101+CBM32 (1): SUDANB135_06611 [CAL9322988.1]
GH109 (1): SUDANB135_06553 [CAL9322700.1]
GH114 (2): SUDANB135_06531 [CAL9322588.1]; SUDANB135_02225 [CAL9293879.1]
GH135 (1): SUDANB135_06532 [CAL9322593.1]
GH154 (1): SUDANB135_06398 [CAL9321921.1]
GH171 (1): SUDANB135_01722 [CAL9290382.1]
GH176 (1): SUDANB135_05283 [CAL9314849.1]
GH178 (1): SUDANB135_02343 [CAL9294712.1]
GH184 (1): SUDANB135_04688 [CAL9310744.1]
GHnc (12): SUDANB135_02669 [CAL9296903.1]; SUDANB135_01831 [CAL9291138.1]; SUDANB135_02042 [CAL9292611.1]; SUDANB135_04223 (fragment) [CAL9307514.1]; SUDANB135_03079 (RpfB) [CAL9299685.1]; SUDANB135_04727 [CAL9311009.1]; SUDANB135_04429 [CAL9308932.1]; SUDANB135_00959 [CAL9284995.1]; SUDANB135_00740 [CAL9283472.1]; SUDANB135_02352 [CAL9294775.1]; SUDANB135_04619 [CAL9310267.1]; SUDANB135_05390 (fragment) [CAL9315606.1]
GHnc+CBM50 (2): SUDANB135_06132 [CAL9320425.1]; SUDANB135_03029 [CAL9299350.1]
GT1 (3): SUDANB135_00341 [CAL9280715.1]; SUDANB135_06107 (AknK) [CAL9320278.1]; SUDANB135_05493 (OleD) [CAL9316338.1]
GT2 (22): SUDANB135_04487 (Arnc_4) [CAL9309339.1]; SUDANB135_01755 (Arnc_1) [CAL9290605.1]; SUDANB135_03659 [CAL9303598.1]; SUDANB135_02924 [CAL9298623.1]; SUDANB135_04485 (EpsJ) [CAL9309325.1]; SUDANB135_02569 [CAL9296248.1]; SUDANB135_05586 [CAL9316979.1]; SUDANB135_02570 [CAL9296255.1]; SUDANB135_02923 [CAL9298616.1]; SUDANB135_04568 [CAL9309911.1]; SUDANB135_01454 [CAL9288566.1]; SUDANB135_02982 [CAL9299021.1]; SUDANB135_05595 (WbbL) [CAL9317043.1]; SUDANB135_02925 (TagF) [CAL9298630.1]; SUDANB135_06801 [CAL9323882.1]; SUDANB135_05594 [CAL9317036.1]; SUDANB135_04570 (Arnc_5) [CAL9309925.1]; SUDANB135_02799 [CAL9297764.1]; SUDANB135_04283 [CAL9307907.1]; SUDANB135_01077 [CAL9285833.1]; SUDANB135_04220 [CAL9307493.1]; SUDANB135_03525 [CAL9302674.1]
GT2+GT2 (1): SUDANB135_05412 (Arnc_6) [CAL9315761.1]
GT4 (14): SUDANB135_01443 (MgtA) [CAL9288488.1]; SUDANB135_06537 (Msha_8) [CAL9322619.1]; SUDANB135_03359 (Msha_5) [CAL9301590.1]; SUDANB135_02179 (PimB) [CAL9293555.1]; SUDANB135_06135 (Glgm_2) [CAL9320442.1]; SUDANB135_05590 (Msha_6) [CAL9317006.1]; SUDANB135_02661 (Glgm_1) [CAL9296847.1]; SUDANB135_01547 (PimA) [CAL9289218.1]; SUDANB135_05895 (Msha_7) [CAL9318991.1]; SUDANB135_02345 (Msha_2) [CAL9294726.1]; SUDANB135_02666 (Msha_4) [CAL9296882.1]; SUDANB135_02571 (Msha_3) [CAL9296262.1]; SUDANB135_01442 (PimC) [CAL9288481.1]; SUDANB135_01804 (Msha_1) [CAL9290947.1]
GT9 (3): SUDANB135_00840 (fragment) [CAL9284169.1]; SUDANB135_05593 [CAL9317029.1]; SUDANB135_05588 [CAL9316993.1]
GT20 (1): SUDANB135_03287 (OtsA) [CAL9301108.1]
GT28 (2): SUDANB135_01176 (UgtP) (fragment) [CAL9286623.1]; SUDANB135_02129 (MurG) [CAL9293214.1]
GT35 (1): SUDANB135_04962 (GlgP) [CAL9312633.1]
GT39 (1): SUDANB135_03083 (PmT) [CAL9299714.1]
GT51 (4): SUDANB135_03912 (PbpG) [CAL9305338.1]; SUDANB135_03625 (Mtga_2) [CAL9303361.1]; SUDANB135_04627 (Pona1) [CAL9310322.1]; SUDANB135_02842 (Mtga_1) [CAL9298066.1]
GT81 (2): SUDANB135_03286 (GpgS) [CAL9301101.1]; SUDANB135_02936 (Gph_2) [CAL9298707.1]
GT87 (1): SUDANB135_02356 [CAL9294806.1]
GT119 (4): SUDANB135_02581 (MrdB) [CAL9296321.1]; SUDANB135_03691 (Roda_1) [CAL9303812.1]; SUDANB135_02130 (FtsW) [CAL9293221.1]; SUDANB135_04841 (Roda_2) [CAL9311798.1]
GT121 (1): SUDANB135_02663 [CAL9296861.1]
GTnc (8): SUDANB135_03952 [CAL9305607.1]; SUDANB135_01777 [CAL9290753.1]; SUDANB135_01756 [CAL9290612.1]; SUDANB135_05987 [CAL9319536.1]; SUDANB135_05589 [CAL9317000.1]; SUDANB135_02968 [CAL9298925.1]; SUDANB135_00103 [CAL9279083.1]; SUDANB135_04282 [CAL9307900.1]
PL1 (3): SUDANB135_01918 (PelA) [CAL9291747.1]; SUDANB135_01915 (PeL) [CAL9291726.1]; SUDANB135_02783 [CAL9297673.1]
PL3 (2): SUDANB135_01160 [CAL9286510.1]; SUDANB135_01911 [CAL9291701.1]
PL8 (1): SUDANB135_05052 (XlY) [CAL9313263.1]
PL11 (1): SUDANB135_05808 (YesW) [CAL9318477.1]
PL26 (1): SUDANB135_01559 [CAL9289293.1]
CE1 (1): SUDANB135_06654 [CAL9323193.1]
CE4 (4): SUDANB135_06162 [CAL9320603.1]; SUDANB135_05583 [CAL9316957.1]; SUDANB135_06712 [CAL9323438.1]; SUDANB135_01179 [CAL9286644.1]
CE4+CBM2 (1): SUDANB135_02317 (XynD) [CAL9294528.1]
CE4+GT2 (2): SUDANB135_02905 (Arnc_2) [CAL9298496.1]; SUDANB135_04189 (Arnc_3) [CAL9307269.1]
CE7 (1): SUDANB135_01030 (AxeA) [CAL9285500.1]
CE8 (1): SUDANB135_01914 [CAL9291719.1]
CE9 (1): SUDANB135_03292 (AgaA) [CAL9301143.1]
CE12 (3): SUDANB135_05532 [CAL9316614.1]; SUDANB135_05413 (RhgT) [CAL9315769.1]; SUDANB135_01916 [CAL9291733.1]
CE14 (3): SUDANB135_04560 (Mca_1) [CAL9309855.1]; SUDANB135_00400 (Mshb_2) [CAL9281129.1]; SUDANB135_04680 (Mshb_3) [CAL9310688.1]
AA10 (4): SUDANB135_01765 (Gbpa_2) [CAL9290675.1]; SUDANB135_00651 [CAL9282850.1]; SUDANB135_02795 (Gbpa_3) [CAL9297743.1]; SUDANB135_06427 (CbpD) [CAL9322071.1]
AA10+CBM2 (1): SUDANB135_01235 [CAL9287041.1]
AA10+CBM5 (1): SUDANB135_00985 (Gbpa_1) [CAL9285172.1]
CBM2 (1): SUDANB135_02813 [CAL9297858.1]
CBM2+GH18 (1): SUDANB135_04902 (ChtA) [CAL9312216.1]
CBM2+GH48 (1): SUDANB135_05811 [CAL9318496.1]
CBM2+GH5 (1): SUDANB135_00597 (CelA) [CAL9282477.1]
CBM2+GH6 (1): SUDANB135_05812 [CAL9318502.1]
CBM4+GH9 (1): SUDANB135_06292 (Cel1) [CAL9321379.1]
CBM6 (1): SUDANB135_05834 [CAL9318630.1]
CBM6+CBM13 (1): SUDANB135_06517 [CAL9322522.1]
CBM12 (3): SUDANB135_04294 [CAL9307986.1]; SUDANB135_03696 [CAL9303842.1]; SUDANB135_06233 (A-lp_2) [CAL9321032.1]
CBM12+GH19 (1): SUDANB135_00944 [CAL9284890.1]
CBM13 (2): SUDANB135_00510 [CAL9281883.1]; SUDANB135_06518 [CAL9322527.1]
CBM13+GH62 (1): SUDANB135_05337 (AbfB) [CAL9315235.1]
CBM16+GH18 (2): SUDANB135_04594 [CAL9310091.1]; SUDANB135_05162 [CAL9314004.1]
CBM32+CBM32+CBM32+GH87 (1): SUDANB135_06082 [CAL9320128.1]
CBM32+CBM32+GH87 (1): SUDANB135_01050 [CAL9285639.1]
CBM32+GH158+CBM32 (1): SUDANB135_06744 [CAL9323595.1]
CBM32+GH55 (1): SUDANB135_06745 [CAL9323600.1]
CBM35 (2): SUDANB135_03294 [CAL9301157.1]; SUDANB135_06564 [CAL9322755.1]
CBM35+PL9 (1): SUDANB135_04590 [CAL9310063.1]
CBM48+GH13 (6): SUDANB135_00874 (Glgb_1) [CAL9284399.1]; SUDANB135_04958 (Glgb_2) [CAL9312606.1]; SUDANB135_05481 (TreZ) [CAL9316253.1]; SUDANB135_00868 (Glgx_1) [CAL9284357.1]; SUDANB135_05486 (Glgx_4) [CAL9316289.1]; SUDANB135_04970 (Glgx_3) [CAL9312685.1]
CBM50 (3): SUDANB135_03030 [CAL9299357.1]; SUDANB135_03323 [CAL9301358.1]; SUDANB135_06004 [CAL9319638.1]
CBM61+GH53 (1): SUDANB135_01040 [CAL9285567.1]
CBMnc (6): SUDANB135_03438 [CAL9302134.1]; SUDANB135_06295 [CAL9321393.1]; SUDANB135_06215 [CAL9320923.1]; SUDANB135_03315 [CAL9301299.1]; SUDANB135_04131 (Pknd_16) [CAL9306875.1]; SUDANB135_03003 [CAL9299170.1]
CBMnc+GH92 (1): SUDANB135_05395 [CAL9315641.1]

Together, these records describe Streptomyces sp. SudanB135_2055.